Organism: Litoreibacter halocynthiae. Proteins placed by automatic annotation (unreviewed entries).

Sub-pathway: chorismate from D-erythrose 4-phosphate and phosphoenolpyruvate
Step 2 of 7: 3-dehydroquinate synthase (EC 4.2.3.4). Genes: aroB (BDE40_0236, A0A4R7LLW4)
  7-phospho-2-dehydro-3-deoxy-D-arabino-heptonate = 3-dehydroquinate + phosphate [RHEA:21968]
Step 3 of 7: 3-dehydroquinate dehydratase (EC 4.2.1.10). Genes: aroQ (BDE40_1135, A0A4R7LS20)
  3-dehydroquinate = 3-dehydroshikimate + H2O [RHEA:21096]
Step 4 of 7: shikimate dehydrogenase (NADP(+)) (EC 1.1.1.25). Genes: aroE (BDE40_3467, A0A4R7LH53)
  shikimate + NADP(+) = 3-dehydroshikimate + NADPH + H(+) [RHEA:17737]
Step 5 of 7: shikimate kinase (EC 2.7.1.71). Genes: aroK (BDE40_0237, A0A4R7LMS0)
  shikimate + ATP = 3-phosphoshikimate + ADP + H(+) [RHEA:13121]
Step 6 of 7: 3-phosphoshikimate 1-carboxyvinyltransferase (EC 2.5.1.19). Genes: aroA (BDE40_3009, A0A4R7LIM8)
  3-phosphoshikimate + phosphoenolpyruvate = 5-O-(1-carboxyvinyl)-3-phosphoshikimate + phosphate [RHEA:21256]
Step 7 of 7: chorismate synthase (EC 4.2.3.5). Genes: aroC (BDE40_3365, A0A4R7LGV8)
  5-O-(1-carboxyvinyl)-3-phosphoshikimate = chorismate + phosphate [RHEA:21020]

Pathway: chorismate biosynthesis (metabolic intermediate biosynthesis) in Litoreibacter halocynthiae.
